# Cell wall organisation > cellulose > cellulose modification > class-B endo-1,4-beta-glucanase

Organism: Spirodela polyrhiza
Source: MapMan bin assignment (PLAZA 5.0)

Genes assigned to this bin (2):
- Spipo15G0033700
- Spipo3G0031200

Identifier: 21.1.3.1
Parent bin: Cell wall organisation > cellulose > cellulose modification
